A KEGG organism pathway
Organism: Rhinopithecus roxellana (golden snub-nosed monkey) (Eukaryotes > Animals > Mammals > Primates)
Projected from a reference pathway through KEGG orthologs, so not all of it need apply to this organism.

## Interactions and regulation (reference wiring, genes placed by orthology)
* Key: -> activation, -| inhibition, => induced expression, =| repressed expression, --- binding, -+- dissociation, ..> indirect effect, -/- lost interaction, ... state change.
* AKT3 group (AKT3, AKT1, AKT2, 115893905 [AKT]) -> PDE3B
* PDE3B -| 3',5'-Cyclic AMP
* 3',5'-Cyclic AMP -> PRKACG/PRKACB/104661051 [PKA]
* PRKACG/PRKACB/104661051 [PKA] -> CREB1 group (CREB1, ATF2, ATF4, CREB3L2, CREB3L4, CREB3L3, CREB3L1, CREB3, CREB5); ITPR1/ITPR2/ITPR3; PFKFB1; the complex of PHKB group (PHKB, PHKA2, PHKA1, PHKG2, PHKG1) + CALML6 group (CALML6, CALML4, CALM2, CALML5, CALML3, CALM1, CALM3, 104656871 [CALM], 104662055 [CALM], 104674211 [CALM], 104680741 [CALM]) (phosphorylation)
* PRKACG/PRKACB/104661051 [PKA] -| SIK2; GYS2/GYS1; PKM (phosphorylation)
* PRKACG/PRKACB/104661051 [PKA] -> PPP4R3A group (PPP4R3A, PPP4R3C, PPP4C, 104672416 [SMEK], 115894177 [SMEK]); PRKAA2 group (PRKAA2, PRKAA1, PRKAB1, PRKAB2, PRKAG3, PRKAG2, PRKAG1) (indirect effect)
* CREB1 group ... CREB1 group
* PPP4R3A group -| CRTC2 (dephosphorylation)
* CRTC2 ... CRTC2
* SIK2 -| CRTC2 (phosphorylation)
* PRKAA2 group -| ACACA/ACACB (phosphorylation)
* the complex of PHKB group + CALML6 group -> PYGB/PYGM/PYGL (phosphorylation)
* the complex of CREB1 group + CRTC2 + CREBBP/EP300 => PPARGC1A; SIK1; G6PC3/G6PC2/G6PC1; PCK2/PCK1; CPT1A/CPT1B/CPT1C
* PPARGC1A ... PPARGC1A
* SIK1 -| CRTC2 (phosphorylation)
* GCG -> GCGR
* GCGR -> GNAS/104663799 [GNAS]; GNAQ
* GNAQ -> PLCB4 group (PLCB4, PLCB2, PLCB1, PLCB3)
* PLCB4 group -> D-myo-Inositol 1,4,5-trisphosphate
* D-myo-Inositol 1,4,5-trisphosphate -> ITPR1/ITPR2/ITPR3
* GNAS/104663799 [GNAS] -> ADCY2
* ADCY2 -> 3',5'-Cyclic AMP
* Calcium cation -> CAMK2G group (CAMK2G, CAMK2A, CAMK2B, CAMK2D); PPP3CA group (PPP3CA, PPP3CC, PPP3CB, PPP3R2, PPP3R1, 104653917 [PPP3R])
* PPP3CA group -> CRTC2 (dephosphorylation)
* CAMK2G group -> FOXO1 (phosphorylation, indirect effect)
* FOXO1 ... FOXO1
* the complex of PPARGC1A + PPARA => G6PC3/G6PC2/G6PC1; PCK2/PCK1; CPT1A/CPT1B/CPT1C
* the complex of PPARGC1A + FOXO1 => G6PC3/G6PC2/G6PC1; PCK2/PCK1; CPT1A/CPT1B/CPT1C
* Malonyl-CoA -| CPT1A/CPT1B/CPT1C
* PRMT1 -> FOXO1
* beta-D-Fructose 2,6-bisphosphate -> PFKM/PFKL/PFKP
* beta-D-Fructose 2,6-bisphosphate -| FBP2/FBP1

## Genes
* 104654583: L-lactate dehydrogenase A chain isoform X1 [K00016; EC 1.1.1.27]
* 104657046: L-lactate dehydrogenase A chain-like [K00016; EC 1.1.1.27]
* 104657497: L-lactate dehydrogenase B chain-like isoform X1 [K00016; EC 1.1.1.27]
* LDHB (104660891): L-lactate dehydrogenase B chain [K00016; EC 1.1.1.27]
* 104667485: L-lactate dehydrogenase B chain [K00016; EC 1.1.1.27]
* 104667647: L-lactate dehydrogenase A chain isoform X1 [K00016; EC 1.1.1.27]
* 104667649: L-lactate dehydrogenase C chain isoform X1 [K00016; EC 1.1.1.27]
* LDHAL6A (104667650): L-lactate dehydrogenase A-like 6A [K00016; EC 1.1.1.27]
* 104667673: LOW QUALITY PROTEIN: L-lactate dehydrogenase B chain [K00016; EC 1.1.1.27]
* 104669589: L-lactate dehydrogenase B chain [K00016; EC 1.1.1.27]
* LDHAL6B (104670887): L-lactate dehydrogenase A-like 6B [K00016; EC 1.1.1.27]
* 104670932: L-lactate dehydrogenase B chain [K00016; EC 1.1.1.27]
* 104678767: L-lactate dehydrogenase B chain-like isoform X1 [K00016; EC 1.1.1.27]
* 104682736: L-lactate dehydrogenase B chain [K00016; EC 1.1.1.27]
* 115894908: L-lactate dehydrogenase B chain [K00016; EC 1.1.1.27]
* PDHA2 (104679850): pyruvate dehydrogenase E1 component subunit alpha, testis-specific form, mitochondrial isoform X1 [K00161; EC 1.2.4.1]
* PDHA1 (104682411): pyruvate dehydrogenase E1 component subunit alpha, somatic form, mitochondrial [K00161; EC 1.2.4.1]
* PDHB (104660196): pyruvate dehydrogenase E1 component subunit beta, mitochondrial [K00162; EC 1.2.4.1]
* PYGB (104661021): glycogen phosphorylase, brain form isoform X2 [K00688; EC 2.4.1.1]
* PYGM (104662855): glycogen phosphorylase, muscle form [K00688; EC 2.4.1.1]
* PYGL (104682740): glycogen phosphorylase, liver form [K00688; EC 2.4.1.1]
* GYS2 (104660892): glycogen [starch] synthase, liver isoform X1 [K00693; EC 2.4.1.11]
* GYS1 (104666538): glycogen [starch] synthase, muscle isoform X1 [K00693; EC 2.4.1.11]
* PFKM (104654845): ATP-dependent 6-phosphofructokinase, muscle type [K00850; EC 2.7.1.11]
* PFKL (104659937): ATP-dependent 6-phosphofructokinase, liver type isoform X1 [K00850; EC 2.7.1.11]
* PFKP (104678915): ATP-dependent 6-phosphofructokinase, platelet type isoform X1 [K00850; EC 2.7.1.11]
* PHKG2 (104661547): phosphorylase b kinase gamma catalytic chain, liver/testis isoform [K00871; EC 2.7.11.19]
* PHKG1 (104675874): phosphorylase b kinase gamma catalytic chain, skeletal muscle/heart isoform isoform X1 [K00871; EC 2.7.11.19]
* PKM (104663550): pyruvate kinase PKM isoform X1 [K00873; EC 2.7.1.40]
* G6PC3 (104654704): glucose-6-phosphatase 3 isoform X1 [K01084; EC 3.1.3.9]
* G6PC2 (104655034): LOW QUALITY PROTEIN: glucose-6-phosphatase 2 [K01084; EC 3.1.3.9]
* G6PC1 (104679987): glucose-6-phosphatase isoform X1 [K01084; EC 3.1.3.9]
* PCK2 (104662705): phosphoenolpyruvate carboxykinase [GTP], mitochondrial isoform X2 [K01596; EC 4.1.1.32]
* PCK1 (104663782): phosphoenolpyruvate carboxykinase, cytosolic [GTP] [K01596; EC 4.1.1.32]
* 104658090: phosphoglycerate mutase 1 [K01834; EC 5.4.2.11]
* PGAM2 (104671137): phosphoglycerate mutase 2 [K01834; EC 5.4.2.11]
* 104675028: phosphoglycerate mutase 1 [K01834; EC 5.4.2.11]
* PGAM1 (104682816): phosphoglycerate mutase 1 [K01834; EC 5.4.2.11]
* ACACB (104660172): acetyl-CoA carboxylase 2 isoform X2 [K01946; EC 6.4.1.2, 6.3.4.14, 2.1.3.15]
* CALML6 (104653554): calmodulin-like protein 6 isoform X2 [K02183]
* 104656871: calmodulin-like [K02183]
* 104662055: calmodulin [K02183]
* CALML4 (104662590): LOW QUALITY PROTEIN: calmodulin-like protein 4 [K02183]
* CALM2 (104663170): calmodulin-2 [K02183]
* CALML5 (104664834): calmodulin-like protein 5 [K02183]
* CALML3 (104664835): calmodulin-like protein 3 [K02183]
* CALM1 (104670544): calmodulin-1 [K02183]
* CALM3 (104673406): calmodulin-3 [K02183]
* 104674211: calmodulin-alpha-like [K02183]
* 104680741: calmodulin-alpha-like [K02183]
* FBP2 (104669112): fructose-1,6-bisphosphatase isozyme 2 [K03841; EC 3.1.3.11]
* FBP1 (104669113): fructose-1,6-bisphosphatase 1 [K03841; EC 3.1.3.11]
* 104661051: LOW QUALITY PROTEIN: cAMP-dependent protein kinase catalytic subunit alpha [K04345; EC 2.7.11.11]
* PRKACG (104662061): cAMP-dependent protein kinase catalytic subunit gamma isoform X1 [K04345; EC 2.7.11.11]
* PRKACB (104677489): cAMP-dependent protein kinase catalytic subunit beta isoform X1 [K04345; EC 2.7.11.11]
* PPP3CA (104663623): serine/threonine-protein phosphatase 2B catalytic subunit alpha isoform isoform X1 [K04348; EC 3.1.3.16]
* PPP3CC (104663969): serine/threonine-protein phosphatase 2B catalytic subunit gamma isoform isoform X1 [K04348; EC 3.1.3.16]
* PPP3CB (104669965): serine/threonine-protein phosphatase 2B catalytic subunit beta isoform isoform X1 [K04348; EC 3.1.3.16]
* ATF4 (104682563): cyclic AMP-dependent transcription factor ATF-4 [K04374]
* ATF2 (104672399): cyclic AMP-dependent transcription factor ATF-2 isoform X1 [K04450]
* AKT3 (104654186): RAC-gamma serine/threonine-protein kinase isoform X1 [K04456; EC 2.7.11.1]
* AKT1 (104673041): RAC-alpha serine/threonine-protein kinase [K04456; EC 2.7.11.1]
* AKT2 (104676121): RAC-beta serine/threonine-protein kinase isoform X1 [K04456; EC 2.7.11.1]
* 115893905: RAC-gamma serine/threonine-protein kinase isoform X1 [K04456; EC 2.7.11.1]
* CREBBP (104672289): CREB-binding protein isoform X1 [K04498; EC 2.3.1.48]
* EP300 (104673260): histone acetyltransferase p300 [K04498; EC 2.3.1.48]
* CAMK2G (104669984): calcium/calmodulin-dependent protein kinase type II subunit gamma isoform X1 [K04515; EC 2.7.11.17]
* CAMK2A (104670410): calcium/calmodulin-dependent protein kinase type II subunit alpha isoform X1 [K04515; EC 2.7.11.17]
* CAMK2B (104671146): calcium/calmodulin-dependent protein kinase type II subunit beta isoform X1 [K04515; EC 2.7.11.17]
* CAMK2D (104676623): calcium/calmodulin-dependent protein kinase type II subunit delta isoform X1 [K04515; EC 2.7.11.17]
* GCGR (104654963): glucagon receptor [K04583]
* GNAS (104663797): guanine nucleotide-binding protein G(s) subunit alpha isoforms XLas isoform X1 [K04632]
* 104663799: neuroendocrine secretory protein 55 [K04632]
* GNAQ (104663314): guanine nucleotide-binding protein G(q) subunit alpha [K04634]
* ITPR1 (104664252): inositol 1,4,5-trisphosphate receptor type 1 isoform X1 [K04958]
* ITPR2 (104675331): inositol 1,4,5-trisphosphate receptor type 2 [K04959]
* ITPR3 (104658948): inositol 1,4,5-trisphosphate receptor type 3 [K04960]
* GCG (104661276): glucagon [K05259]
* PLCB4 (104655777): 1-phosphatidylinositol 4,5-bisphosphate phosphodiesterase beta-4 isoform X1 [K05858; EC 3.1.4.11]
* PLCB2 (104659669): 1-phosphatidylinositol 4,5-bisphosphate phosphodiesterase beta-2 isoform X1 [K05858; EC 3.1.4.11]
* PLCB1 (104668296): 1-phosphatidylinositol 4,5-bisphosphate phosphodiesterase beta-1 isoform X1 [K05858; EC 3.1.4.11]
* PLCB3 (104673127): 1-phosphatidylinositol 4,5-bisphosphate phosphodiesterase beta-3 [K05858; EC 3.1.4.11]
* CREB1 (104680220): cyclic AMP-responsive element-binding protein 1 isoform X1 [K05870]
* 104653917: calcineurin subunit B type 1 [K06268]
* PPP3R2 (104670806): calcineurin subunit B type 2 [K06268]
* PPP3R1 (104675975): calcineurin subunit B type 1 isoform X1 [K06268]
* PHKB (104655440): phosphorylase b kinase regulatory subunit beta isoform X1 [K07190]
* PHKA2 (104662717): phosphorylase b kinase regulatory subunit alpha, liver isoform isoform X1 [K07190]
* PHKA1 (104668823): phosphorylase b kinase regulatory subunit alpha, skeletal muscle isoform isoform X1 [K07190]
* PRKAA2 (104664292): 5'-AMP-activated protein kinase catalytic subunit alpha-2 [K07198; EC 2.7.11.31]
* PRKAA1 (104676941): 5'-AMP-activated protein kinase catalytic subunit alpha-1 isoform X1 [K07198; EC 2.7.11.31]
* PRKAB1 (104666241): 5'-AMP-activated protein kinase subunit beta-1 isoform X1 [K07199]
* PRKAB2 (104678672): 5'-AMP-activated protein kinase subunit beta-2 [K07199]
* PRKAG3 (104660035): 5'-AMP-activated protein kinase subunit gamma-3 isoform X2 [K07200]
* PRKAG2 (104678710): 5'-AMP-activated protein kinase subunit gamma-2 isoform X3 [K07200]
* PRKAG1 (104679727): 5'-AMP-activated protein kinase subunit gamma-1 isoform X1 [K07200]
* FOXO1 (104671116): forkhead box protein O1 isoform X2 [K07201]
* PPARGC1A (104662089): peroxisome proliferator-activated receptor gamma coactivator 1-alpha isoform X1 [K07202]
* PPARA (104675861): peroxisome proliferator-activated receptor alpha [K07294]
* SLC2A1 (104669015): solute carrier family 2, facilitated glucose transporter member 1 [K07299]
* SLC2A2 (104660535): solute carrier family 2, facilitated glucose transporter member 2 isoform X1 [K07593]
* ADCY2 (104674083): adenylate cyclase type 2 isoform X1 [K08042; EC 4.6.1.1]
* CPT1A (104658386): carnitine O-palmitoyltransferase 1, liver isoform [K08765; EC 2.3.1.21]
* CREB5 (104681895): cyclic AMP-responsive element-binding protein 5 isoform X1 [K09047]
* CREB3L2 (104656623): cyclic AMP-responsive element-binding protein 3-like protein 2 [K09048]
* CREB3L4 (104663511): cyclic AMP-responsive element-binding protein 3-like protein 4 [K09048]
* CREB3L3 (104665486): cyclic AMP-responsive element-binding protein 3-like protein 3 isoform X1 [K09048]
* CREB3L1 (104668385): cyclic AMP-responsive element-binding protein 3-like protein 1 [K09048]
* CREB3 (104672444): cyclic AMP-responsive element-binding protein 3 [K09048]
* ACACA (104672993): acetyl-CoA carboxylase 1 isoform X1 [K11262; EC 6.4.1.2, 6.3.4.14, 2.1.3.15]
* SIRT1 (104671788): NAD-dependent protein deacetylase sirtuin-1 isoform X1 [K11411; EC 2.3.1.286]
* PRMT1 (104667208): protein arginine N-methyltransferase 1 isoform X1 [K11434; EC 2.1.1.319]
* GCK (104671144): hexokinase-4 isoform X1 [K12407; EC 2.7.1.2]
* PDE3B (104681940): cGMP-inhibited 3',5'-cyclic phosphodiesterase B isoform X1 [K13296; EC 3.1.4.17]
* PPP4C (104681210): serine/threonine-protein phosphatase 4 catalytic subunit [K15423; EC 3.1.3.16]
* SIK2 (104677338): serine/threonine-protein kinase SIK2 isoform X1 [K16311; EC 2.7.11.1]
* CRTC2 (104663514): CREB-regulated transcription coactivator 2 isoform X3 [K16333]
* PPP4R3A (104658529): serine\/threonine-protein phosphatase 4 regulatory subunit 3A isoform X1 [K17491]
* 104672416: serine\/threonine-protein phosphatase 4 regulatory subunit 3B isoform X1 [K17491]
* PPP4R3C (104679012): protein PPP4R3C [K17491]
* 115894177: serine\/threonine-protein phosphatase 4 regulatory subunit 3B-like [K17491]
* SIK1 (104677993): serine/threonine-protein kinase SIK1 isoform X1 [K19008; EC 2.7.11.1]
* PFKFB1 (104657180): 6-phosphofructo-2-kinase/fructose-2, 6-bisphosphatase 1 isoform X1 [K19028; EC 2.7.1.105, 3.1.3.46]
* CPT1B (104655519): carnitine O-palmitoyltransferase 1, muscle isoform [K19523; EC 2.3.1.21]
* CPT1C (104667209): carnitine O-palmitoyltransferase 1, brain isoform isoform X6 [K19524; EC 2.3.1.21]

The pathway described above: Glucagon signaling pathway - Rhinopithecus roxellana (golden snub-nosed monkey)
KEGG pathway rro04922
Class: Organismal Systems > Endocrine system

Glucagon is conventionally regarded as a counterregulatory hormone for insulin and plays a critical anti-hypoglycemic role by maintaining glucose homeostasis in both animals and humans. To increase blood glucose, glucagon promotes hepatic glucose output by increasing glycogenolysis and gluconeogenesis and by decreasing glycogenesis and glycolysis in a concerted fashion via multiple mechanisms. Glucagon also stimulates hepatic mitochondrial beta-oxidation to supply energy for glucose production. Glucagon performs its main effect via activation of adenylate cyclase. The adenylate-cyclase-derived cAMP activates protein kinase A (PKA), which then phosphorylates downstream targets, such as cAMP response element binding protein (CREB) and the bifunctional enzyme 6-phosphofructo-2-kinase/ fructose-2,6-bisphosphatase (one of the isoforms being PFK/FBPase 1, encoded by PFKFB1).
